DUMP biosynthesis in Duganella fentianensis

Class: Pyrimidine metabolism. Proteins placed by automatic annotation (unreviewed entries).

Sub-pathway: dUMP from dCTP (dUTP route)
Step 1 of 2: dCTP deaminase (EC 3.5.4.13). Genes: dcd (GTP23_13100, A0A845I3V5)
  dCTP + H2O + H(+) = dUTP + NH4(+) [RHEA:22680]
Step 2 of 2: dUTP diphosphatase (EC 3.6.1.23). Genes: dut (GTP23_03760, A0A845HT63)
  dUTP + H2O = dUMP + diphosphate + H(+) [RHEA:10248]
